# COL4A3
Organism: Ovis aries

Receptors in cell-cell communication lists:
1. ADGRG6: listed by ConnectomeDB2025; inferred from the human pair; PMID 25118328
2. CD47: listed by ConnectomeDB2025; inferred from the human pair; PMID 10493512
3. DDR1: listed by ConnectomeDB2025; inferred from the human pair; PMID 9659900
4. DDR2: listed by ConnectomeDB2025; inferred from the human pair; PMID 9659900
5. ITGA2: listed by ConnectomeDB2025; inferred from the human pair; PMID 10381815, 12123670
6. ITGA5: listed by ConnectomeDB2025; inferred from the human pair; PMID 12682293
7. ITGAV: listed by ConnectomeDB2025; inferred from the human pair; PMID 12842087, 14610079
8. ITGB1 (Integrin beta-1): listed by ConnectomeDB2025; inferred from the human pair; PMID 10381815, 12682293
9. ITGB3: listed by ConnectomeDB2025; inferred from the human pair; PMID 10493512, 14610079
10. ITGB5: listed by ConnectomeDB2025; inferred from the human pair; PMID 14610079